AGORA2 Enterococcus durans IPLA 655: Peptide metabolism
Organism: Enterococcus durans IPLA 655
18 reactions and 4 genes.

reaction | equation | compartment | EC | gene rule | PMID
ALAASP1c: Hydrolysis of L-alanyl-L-aspartate | L-alanyl-L-aspartate + H2O <-> L-alanine + L-aspartate | cytosol | 3.4.11.23 | H318_RS29705 or H318_RS29930 or WP_005878413.1 or H318_RS19885 | -
ALAGLN1c: Hydrolysis of L-alanyl-L-glutamine | L-alanyl-L-glutamine + H2O <-> L-alanine + L-glutamine | cytosol | 3.4.11.23 | H318_RS29705 or H318_RS29930 or WP_005878413.1 or H318_RS19885 | -
ALAGLU1c: Hydrolysis of L-alanyl-L-glutamate | L-alanyl-L-glutamate + H2O <-> L-alanine + L-glutamate | cytosol | 3.4.11.23 | H318_RS29705 or H318_RS29930 or WP_005878413.1 or H318_RS19885 | -
ALAGLY1c: Hydrolysis of L-alanylglycine | L-alanylglycine + H2O <-> L-alanine + Glycine | cytosol | 3.4.11.23 | H318_RS29705 or H318_RS29930 or WP_005878413.1 or H318_RS19885 | -
ALAHIS1c: Hydrolysis of L-alanyl-L-histidine | L-alanyl-L-histidine + H2O <-> L-alanine + L-histidine | cytosol | 3.4.11.23 | H318_RS29705 or H318_RS29930 or WP_005878413.1 or H318_RS19885 | -
ALALEU1c: Hydrolysis of L-alanyl-L-leucine | L-alanyl-L-leucine + H2O <-> L-alanine + L-leucine | cytosol | 3.4.11.23 | H318_RS29705 or H318_RS29930 or WP_005878413.1 or H318_RS19885 | -
ALATHR1c: Hydrolysis of L-alanyl-L-threonine | L-alanyl-L-threonine + H2O <-> L-alanine + L-threonine | cytosol | 3.4.11.23 | H318_RS29705 or H318_RS29930 or WP_005878413.1 or H318_RS19885 | -
METALA1c: Hydrolysis of L-methionyl-L-alanine | H2O + L-methionyl-L-alanine <-> L-alanine + L-methionine | cytosol | 3.4.11.23 | H318_RS29705 or H318_RS29930 or WP_005878413.1 or H318_RS19885 | -
GLYMET1c: Hydrolysis of Glycyl-L-methionine | Glycyl-L-methionine + H2O <-> Glycine + L-methionine | cytosol | 3.4.11.23 | H318_RS29705 or H318_RS29930 or WP_005878413.1 or H318_RS19885 | -
GLYASN1c: Hydrolysis of Glycyl-L-asparagine | Glycyl-L-asparagine + H2O <-> L-asparagine + Glycine | cytosol | 3.4.11.23 | H318_RS29705 or H318_RS29930 or WP_005878413.1 or H318_RS19885 | -
GLYASP1c: Hydrolysis of Glycyl-L-aspartate | Glycyl-L-aspartate + H2O <-> L-aspartate + Glycine | cytosol | 3.4.11.23 | H318_RS29705 or H318_RS29930 or WP_005878413.1 or H318_RS19885 | -
GLYGLN1c: Hydrolysis of Glycyl-L-glutamine | Glycyl-L-glutamine + H2O <-> L-glutamine + Glycine | cytosol | 3.4.11.23 | H318_RS29705 or H318_RS29930 or WP_005878413.1 or H318_RS19885 | -
GLYGLU1c: Hydrolysis of Glycyl-L-glutamate | Glycyl-L-glutamate + H2O <-> L-glutamate + Glycine | cytosol | 3.4.11.23 | H318_RS29705 or H318_RS29930 or WP_005878413.1 or H318_RS19885 | -
GLYLEUHYDROc: Hydrolysis of Glycylleucine | Glycylleucine + H2O <-> Glycine + L-leucine | cytosol | 3.4.11.2 | H318_RS29705 or H318_RS29930 or WP_005878413.1 or H318_RS19885 | -
GLYPHEHYc: Hydrolysis of Glycylphenylalanine | Glycylphenylalanine + H2O <-> Glycine + L-phenylalanine | cytosol | 3.4.11.2 | H318_RS29705 or H318_RS29930 or WP_005878413.1 or H318_RS19885 | -
GLYPROPRO1c: Hydrolysis of Prolylglycine | Glycylproline + H2O <-> Glycine + L-proline | cytosol | 3.4.13.18 | H318_RS29705 or H318_RS29930 or WP_005878413.1 or H318_RS19885 | -
GLYTYR1c: Hydrolysis of Glycyl-L-tyrosine | Glycyl-L-tyrosine + H2O <-> Glycine + L-tyrosine | cytosol | 3.4.11.23 | H318_RS29705 or H318_RS29930 or WP_005878413.1 or H318_RS19885 | -
AMPTASEGC: Gly-Cys aminopeptidase | Gly-Cys + H2O -> L-cysteine + Glycine | cytosol | - | H318_RS29705 or H318_RS29930 or WP_005878413.1 or H318_RS19885 | -

Genes: H318_RS29705, H318_RS29930, WP_005878413.1, H318_RS19885